Organism: Uncinaria lucasi. Proteins placed by automatic annotation (unreviewed entries).

Member: cytochrome-c oxidase (EC 7.1.1.9). Genes: COX1 (A0A7D1GWR4)
  4 Fe(II)-[cytochrome c] + O2 + 8 H(+)(in) = 4 Fe(III)-[cytochrome c] + 2 H2O + 4 H(+)(out) [RHEA:11436]

Pathway: oxidative phosphorylation (energy metabolism) in Uncinaria lucasi.
